Cytoskeleton organisation > actin and tubulin folding > post-CCT Tubulin folding pathway > TFC tubulin folding cofactors > cofactor (TFC-A)
Cardamine hirsuta, MapMan bin assignment (PLAZA 5.0)

Identifier: 20.3.3.1.1
Parent bin: Cytoskeleton organisation > actin and tubulin folding > post-CCT Tubulin folding pathway > TFC tubulin folding cofactors

Genes assigned to this bin (1):
- CARHR123850
